Pathway: Carotenoid biosynthesis - Parazoarcus communis
KEGG pathway acom00906
Organism: Parazoarcus communis (Prokaryotes > Bacteria > Betaproteobacteria > Parazoarcus)
The steps and any description are KEGG's general ones. This genome's genes are matched to them by orthology.
Class: Metabolism > Metabolism of terpenoids and polyketides

[Reactions]
* Geranylgeranyl diphosphate => Prephytoene diphosphate. 2 Geranylgeranyl diphosphate <=> Diphosphate + Prephytoene diphosphate (R02065, EC 2.5.1.32). Catalysed by 15-cis-phytoene synthase: hpnD (CEW83_04350).
* Prephytoene diphosphate => 15-cis-Phytoene. Prephytoene diphosphate <=> Diphosphate + 15-cis-Phytoene (R04218, EC 2.5.1.32). Catalysed by 15-cis-phytoene synthase: hpnD.
* Prephytoene diphosphate => 15-cis-Phytoene. Prephytoene diphosphate <=> all-trans-Phytoene + Diphosphate (R07270, EC 2.5.1.32). Catalysed by 15-cis-phytoene synthase: hpnD.

[Compounds on the reference map, across all species]
Geranylgeranyl diphosphate; trans,trans-Farnesyl diphosphate; beta-Carotene; Prephytoene diphosphate; Presqualene diphosphate; all-trans-Phytoene; all-trans-Phytofluene; 15-cis-Phytoene; all-trans-zeta-Carotene; all-trans-Neurosporene; Lycopene; alpha-Carotene; beta-Zeacarotene; gamma-Carotene; Abscisate; Zeaxanthin; Antheraxanthin; Astaxanthin; Canthaxanthin; Capsanthin; Capsorubin; delta-Carotene; Zeinoxanthin; beta-Cryptoxanthin; Echinenone; Lutein; Neoxanthin; Neurosporaxanthin; Torulene; Violaxanthin; Strigol; Phaseic acid; 9'-cis-Neoxanthin; 9-cis-Violaxanthin; Xanthoxin; Xanthoxic acid; Abscisic aldehyde; Abscisic alcohol; 8'-Hydroxyabscisate; 9,9'-dicis-zeta-Carotene; 7,9,7',9'-tetracis-Lycopene; 1'-Hydroxy-gamma-carotene; 1'-Hydroxytorulene; 1'-Hydroxy-gamma-carotene glucoside; 1'-Hydroxy-gamma-carotene glucoside ester; 3,4-Dehydrolycopene; 3,4-Dehydrorhodopin; Anhydrorhodovibrin; Rhodovibrin; Hydroxyspirilloxanthin; Spirilloxanthin; 2-Ketospirilloxanthin; 2,2'-Diketospirilloxanthin; 3,4-Dihydroanhydrorhodovibrin; 3',4'-Dihydrorhodovibrin; 3,4,3',4'-Tetrahydrospirilloxanthin; Chloroxanthin; 3,4-Dihydrospheroidene; Demethylspheroidene; Spheroidene; Hydroxyspheroidene; Spheroidenone; Hydroxyspheroidenone; Chlorobactene; Hydroxychlorobactene; Hydroxychlorobactene glucoside; Hydroxychlorobactene glucoside ester; (2'S)-Deoxymyxol 2'-(2,4-di-O-methyl-alpha-L-fucoside); (3R,2'S)-Myxol 2'-(2,4-di-O-methyl-alpha-L-fucoside); (2'S)-Deoxymyxol 2'-alpha-L-fucoside; (3R,2'S)-Myxol 2'-alpha-L-fucoside; (3S,2'S)-4-Ketomyxol 2'-alpha-L-fucoside; Isorenieratene; 3'-Hydroxyechinenone; 3-Hydroxyechinenone; Phoenicoxanthin; Adonixanthin; Zeaxanthin diglucoside; Abscisic acid glucose ester; Dihydrophaseic acid; alpha-Cryptoxanthin; Thermocryptoxanthin; Thermozeaxanthin; Thermobiszeaxanthin; 4,4'-Diapophytoene; 4,4'-Diaponeurosporene; 4,4'-Diaponeurosporenic acid; Glucosyl-4,4'-diaponeurosporenoate; Staphyloxanthin; Rhodopinal; Rhodopinal glucoside; (2S,2'S)-Oscillol; (2S,2'S)-Oscillol 2,2'-di(alpha-L-fucoside); epsilon-Carotene; R.g.-Keto I; R.g.-Keto III; Thiothece-474; Okenone; Caloxanthin; Nostoxanthin; 7,8-Dihydro-beta-carotene; beta-Isorenieratene; Astaxanthin diester; Strigolactone ABC-rings; 5-Deoxystrigol; 7,9,9'-tricis-Neurosporene; 9,15,9'-tricis-zeta-Carotene; 15,9'-dicis-Phytofluene; 1-Hydroxy-1,2-dihydrolycopene; 4,4'-Diapolycopene; 4,4'-Diapolycopenedial; 4,4'-Diaponeurosporen-4-al; 4'-Apo-beta,psi-caroten-4'-al; 9-cis-beta-Carotene; 9-cis-10'-Apo-beta-carotenal; Carlactone; 4,4'-Diapolycopene-4,4'-dioate; Dihydroisopentenyldehydrorhodopin; Isopentenyldehydrorhodopin; Dihydrobisanhydrobacterioruberin; 1'-Hydroxy-1',2'-dihydro-beta,psi-caroten-4'-one; Bisanhydrobacterioruberin; Monoanhydrobacterioruberin; Bacterioruberin; Sorgomol; (11R)-Carlactonoic acid; (11R)-Methyl carlactonoate; (11R)-Hydroxymethyl carlactonoate

[Related pathways]
* Terpenoid backbone biosynthesis
